L-proline biosynthesis in Tenacibaculum caenipelagi

Class: Amino-acid biosynthesis. Proteins placed by automatic annotation (unreviewed entries).

Sub-pathway: L-proline from L-glutamate 5-semialdehyde
Step 1 of 1: pyrroline-5-carboxylate reductase (EC 1.5.1.2). Genes: proC (DFQ07_1333, A0A4R6TGR2)
  L-proline + NAD(+) = (S)-1-pyrroline-5-carboxylate + NADH + 2 H(+) [RHEA:14105]
  L-proline + NADP(+) = (S)-1-pyrroline-5-carboxylate + NADPH + 2 H(+) [RHEA:14109]

Not placed at a step:
Other members. Genes: DFQ07_0107 (A0A4R6TK00)
